D-ribose degradation in Clavibacter sepedonicus

Class: Carbohydrate metabolism. Proteins placed by automatic annotation (unreviewed entries).

Sub-pathway: D-ribose 5-phosphate from beta-D-ribopyranose
Step 2 of 2: ribokinase (EC 2.7.1.15). Genes: rbsK (CMS0201, B0RAF6)
  D-ribose + ATP = D-ribose 5-phosphate + ADP + H(+) [RHEA:13697]
